Thymidylate biosynthesis in Fluviicola taffensis DSM 16823

Genome GCF_000194605.1 (Bacteroidota); 2 of 7 orthologous groups present.

- Dut, dUTP pyrophosphatase (dUTPase) (COG0756; EC 3.6.1.23): FLUTA_RS08200 (WP_013686398.1, 144 aa)
- ThyA, Thymidylate synthase (COG0207; EC 2.1.1.45): FLUTA_RS04255 (WP_013685619.1, 264 aa)
Not found in this genome: NrdD (COG1328), Dcd (COG0717), Dut2 (COG4508), ThyX (COG1351), Tmk (COG0125)
